Vesicle trafficking > exocytic trafficking > exocytosis regulation > regulatory protein (NERD1)
Capsicum annuum, MapMan bin assignment (PLAZA 5.0)

Identifier: 22.5.2.3
Parent bin: Vesicle trafficking > exocytic trafficking > exocytosis regulation

Genes assigned to this bin (1):
- CAN.G358.18
